Pathway: Teichoic acid biosynthesis - Nostoc carneum
KEGG pathway ncw00552
Organism: Nostoc carneum (Prokaryotes > Bacteria > Cyanobacteriota > Nostoc)
Projected from a reference pathway through KEGG orthologs, so not all of it need apply to this organism.
Only part of this genome's gene assignments is listed here.
Class: Metabolism > Glycan biosynthesis and metabolism

[Reactions]
di-trans,poly-cis-Undecaprenyl diphosphate => di-trans,poly-cis-Undecaprenyl phosphate. di-trans,poly-cis-Undecaprenyl diphosphate + H2O <=> di-trans,poly-cis-Undecaprenyl phosphate + Orthophosphate (R05627, EC 3.6.1.27). Catalysed by undecaprenyl-diphosphatase: uppP (NIES2107_32170).
